RNA processing > pre-RNA splicing > spliceosome-associated non-snRNP factor activities > SMU splicing factor complex > component SMU2
Lotus japonicus, MapMan bin assignment (MapMan store resource 543)

Identifier: 16.1.4.12.2
Parent bin: RNA processing > pre-RNA splicing > spliceosome-associated non-snRNP factor activities > SMU splicing factor complex

Genes assigned to this bin (1):
- lotjagi6g1v0220600
